Galactose metabolism - Amphibacillus xylanus
KEGG pathway axl00052
Organism: Amphibacillus xylanus (Prokaryotes > Bacteria > Bacilli > Amphibacillus)
The steps and any description are KEGG's general ones. This genome's genes are matched to them by orthology.
Class: Metabolism > Carbohydrate metabolism

## Galactose degradation, Leloir pathway, galactose => alpha-D-glucose-1P (module M00632, complete in this genome)
Step 1: D-Galactose <=> alpha-D-Galactose (R10619, EC 5.1.3.3). Catalysed by aldose 1-epimerase: galM (AXY_21260).
Step 2: alpha-D-Galactose => alpha-D-Galactose 1-phosphate. ATP + alpha-D-Galactose <=> ADP + alpha-D-Galactose 1-phosphate (R01092, EC 2.7.1.6). Catalysed by galactokinase: galK (AXY_21230).
Step 3: alpha-D-Galactose 1-phosphate + UDP-glucose <=> UDP-alpha-D-galactose + D-Glucose 1-phosphate. UDP-glucose + alpha-D-Galactose 1-phosphate <=> D-Glucose 1-phosphate + UDP-alpha-D-galactose (R00955, EC 2.7.7.12). Catalysed by UDPglucose--hexose-1-phosphate uridylyltransferase: galT (AXY_21250).
Step 4: UDP-alpha-D-galactose <=> UDP-glucose. UDP-glucose <=> UDP-alpha-D-galactose (R00291, EC 5.1.3.2). Catalysed by UDP-glucose 4-epimerase: galE (AXY_21240).

## Further reactions
- UDP-alpha-D-galactose <=> UDP-alpha-D-galactofuranose (R00505, EC 5.4.99.9). Catalysed by UDP-galactopyranose mutase: glf (AXY_22910).
- D-Tagatose 6-phosphate <=> D-Tagatose 1,6-bisphosphate. D-Tagatose 6-phosphate + ATP <=> D-Tagatose 1,6-bisphosphate + ADP (R03236, EC 2.7.1.11). Catalysed by 6-phosphofructokinase 1: pfkA (AXY_09300), pfkA (AXY_19490).
- D-Tagatose 6-phosphate <=> D-Tagatose 1,6-bisphosphate. CTP + D-Tagatose 6-phosphate <=> CDP + D-Tagatose 1,6-bisphosphate (R03237, EC 2.7.1.11). Catalysed by 6-phosphofructokinase 1: pfkA.
- D-Tagatose 6-phosphate <=> D-Tagatose 1,6-bisphosphate. UTP + D-Tagatose 6-phosphate <=> UDP + D-Tagatose 1,6-bisphosphate (R03238, EC 2.7.1.11). Catalysed by 6-phosphofructokinase 1: pfkA.
- D-Tagatose 6-phosphate <=> D-Tagatose 1,6-bisphosphate. ITP + D-Tagatose 6-phosphate <=> IDP + D-Tagatose 1,6-bisphosphate (R03239, EC 2.7.1.11). Catalysed by 6-phosphofructokinase 1: pfkA.
- D-Galactose <=> D-Tagatose (R13545, EC 5.3.1.4). Catalysed by L-arabinose isomerase: araA (AXY_21510).
- Lactose => alpha-D-Glucose + D-Galactose. Lactose + H2O <=> alpha-D-Glucose + D-Galactose (R01678, EC 3.2.1.23). Catalysed by beta-galactosidase: AXY_05680, AXY_19580, AXY_22760.
- alpha-D-Glucose <=> alpha-D-Glucose 6-phosphate. ATP + alpha-D-Glucose <=> ADP + alpha-D-Glucose 6-phosphate (R01786, EC 2.7.1.2). Catalysed by glucokinase: glcK (AXY_11420).
- Galactan => D-Galactose. Galactan + H2O <=> D-Galactose + Galactan (R01105, EC 3.2.1.23). Catalysed by beta-galactosidase: AXY_05680, AXY_19580, AXY_22760; beta-galactosidase: AXY_07760, AXY_19340.
- alpha-D-Galactosyl-(1->3)-1D-myo-inositol <=> D-Galactose + myo-Inositol. alpha-D-Galactosyl-(1->3)-1D-myo-inositol + H2O <=> myo-Inositol + D-Galactose (R01194, EC 3.2.1.22). Catalysed by alpha-galactosidase: melA (AXY_14140); alpha-galactosidase: aga (AXY_05510), AXY_13780.
- Raffinose => Sucrose. Raffinose + H2O <=> D-Galactose + Sucrose (R01103, EC 3.2.1.22). Catalysed by alpha-galactosidase: melA; alpha-galactosidase: aga, AXY_13780.
- Sucrose => D-Glucose + D-Fructose. Sucrose + H2O <=> D-Fructose + D-Glucose (R00801, EC 3.2.1.20, 3.2.1.26). Catalysed by alpha-glucosidase: AXY_17350; beta-fructofuranosidase: sacA (AXY_18180).
- Raffinose => Melibiose. Raffinose + H2O <=> Melibiose + D-Fructose (R02410, EC 3.2.1.26). Catalysed by beta-fructofuranosidase: sacA.
- Melibiose => D-Galactose + D-Glucose. Melibiose + H2O <=> D-Galactose + D-Glucose (R01101, EC 3.2.1.22). Catalysed by alpha-galactosidase: melA; alpha-galactosidase: aga, AXY_13780.
- Stachyose => D-Galactose + Raffinose. Stachyose + H2O <=> Raffinose + D-Galactose (R03634, EC 3.2.1.22). Catalysed by alpha-galactosidase: melA; alpha-galactosidase: aga, AXY_13780.
- Stachyose => D-Gal alpha 1->6D-Gal alpha 1->6D-Glucose. Stachyose + H2O <=> D-Gal alpha 1->6D-Gal alpha 1->6D-Glucose + D-Fructose (R03635, EC 3.2.1.26). Catalysed by beta-fructofuranosidase: sacA.
- D-Gal alpha 1->6D-Gal alpha 1->6D-Glucose => Melibiose + D-Galactose. D-Gal alpha 1->6D-Gal alpha 1->6D-Glucose + H2O <=> D-Galactose + Melibiose (R05549, EC 3.2.1.22). Catalysed by alpha-galactosidase: melA; alpha-galactosidase: aga, AXY_13780.
- D-Glucose 1-phosphate <=> UDP-glucose. UTP + D-Glucose 1-phosphate <=> Diphosphate + UDP-glucose (R00289, EC 2.7.7.9). Catalysed by UTP--glucose-1-phosphate uridylyltransferase: gtaB (AXY_20100).
- D-Glucose 1-phosphate <=> alpha-D-Glucose 6-phosphate (R00959, EC 5.4.2.2). Catalysed by phosphoglucomutase: pgm (AXY_19330).
- 3-beta-D-Galactosyl-sn-glycerol <=> Glycerol + D-Galactose. 3-beta-D-Galactosyl-sn-glycerol + H2O <=> D-Galactose + Glycerol (R01104, EC 3.2.1.22). Catalysed by alpha-galactosidase: melA; alpha-galactosidase: aga, AXY_13780.
- Epimelibiose <=> D-Mannose + D-Galactose. Epimelibiose + H2O <=> D-Mannose + D-Galactose (R01329, EC 3.2.1.22). Catalysed by alpha-galactosidase: melA; alpha-galactosidase: aga, AXY_13780.
- Melibiitol <=> D-Sorbitol + D-Galactose. Melibiitol + H2O <=> D-Sorbitol + D-Galactose (R02926, EC 3.2.1.22). Catalysed by alpha-galactosidase: melA; alpha-galactosidase: aga, AXY_13780.

## Compounds on the reference map, across all species
UDP-glucose; D-Glucose; UDP-alpha-D-galactose; D-Fructose 6-phosphate; Sucrose; D-Fructose; D-Glucose 1-phosphate; Glycerone phosphate; Glycerol; D-Glyceraldehyde 3-phosphate; D-Galactose; myo-Inositol; D-Mannose; Lactose; alpha-D-Glucose; alpha-D-Galactose 1-phosphate; Raffinose; D-Glyceraldehyde; alpha-D-Glucose 6-phosphate; D-Sorbitol; D-Tagatose; D-Galactonate; alpha-D-Galactose; D-Tagatose 6-phosphate; D-Galactose 6-phosphate; N-Acetyl-D-galactosamine; 2-Dehydro-3-deoxy-D-galactonate; alpha-D-Galactosyl-(1->3)-1D-myo-inositol; 2-Dehydro-3-deoxy-6-phospho-D-galactonate; Stachyose; Galactitol; D-Galactosamine; D-Galactono-1,5-lactone; D-Galactono-1,4-lactone; UDP-alpha-D-galactofuranose; D-Tagatose 1,6-bisphosphate; Lactose 6'-phosphate; Melibiitol; Epimelibiose; 3-beta-D-Galactosyl-sn-glycerol; Melibiose; D-Gal alpha 1->6D-Gal alpha 1->6D-Glucose; Galactan; Galactitol 1-phosphate; N-Acetyl-D-galactosamine 6-phosphate; D-Galactosamine 6-phosphate

## Modules complete in this genome
- Galactose degradation, Leloir pathway, galactose => alpha-D-glucose-1P (M00632)
- UDP-Gal biosynthesis, Gal => UDP-Gal (M00554)
- UDP-Galf biosynthesis, UDP-Glc => UDP-Galf (M01004)

## Related pathways
- Glycolysis / Gluconeogenesis; Pentose phosphate pathway; Pentose and glucuronate interconversions; Fructose and mannose metabolism; Amino sugar and nucleotide sugar metabolism
